Phenylalanine, tyrosine and tryptophan biosynthesis in Adiantum capillus-veneris
Subsystem of Model Exported from COBRA Toolbox (emilpaulitz/PCM), a genome-scale metabolic model of Adiantum capillus-veneris. It holds 14 reactions and 17 genes.

1. chorismate pyruvate-lyase (amino-accepting; anthranilate-forming), EC 4.1.3.27
   Ammonia + Chorismate <=> H2O, water + Pyruvate + H+, proton + Anthranilate  (chloroplast)
   Genes: LOC147444230 [GOP47_0013503]
   KEGG R00985; MetaNetX MNXR152986

2. prephenate hydro-lyase (decarboxylating; phenylpyruvate-forming), EC 4.2.1.91, 4.2.1.51
   H+, proton + Prephenate <=> H2O, water + CO2, carbon dioxide + Phenylpyruvate  (chloroplast)
   Genes: lcl_JABFUD020000005.1_prot_KAI5080199.1_407 or lcl_JABFUD020000011.1_prot_KAI5073849.1_139 or lcl_JABFUD020000017.1_prot_KAI5067801.1_860
   Rhea 21648, 21649; KEGG R01373; MetaNetX MNXR151441

3. (1S,2R)-1-C-(indol-3-yl)glycerol 3-phosphate D-glyceraldehyde-3-phosphate-lyase, EC 4.2.1.20, 4.1.2.8
   Indoleglycerol phosphate <=> 2 H+, proton + Glyceraldehyde 3-phosphate + Indole  (chloroplast)
   Genes: (At3g54640 and lcl_JABFUD020000006.1_prot_KAI5078411.1_286) or (At3g54640 and lcl_JABFUD020000006.1_prot_KAI5078411.1_286)
   Rhea 14081, 14082; KEGG R02340; MetaNetX MNXR151536

4. N-(5-Phospho-beta-D-ribosyl)anthranilate ketol-isomerase, EC 5.3.1.24
   3 H+, proton + N-(5-Phospho-D-ribosyl)anthranilate => 1-(2-Carboxyphenylamino)-1-deoxy-D-ribulose 5-phosphate  (chloroplast)
   Rhea 21540, 21541; KEGG R03509; MetaNetX MNXR103156

5. 1-(2-Carboxyphenylamino)-1-deoxy-D-ribulose-5-phosphate carboxy-lyase(cyclizing), EC 4.1.1.48
   1-(2-Carboxyphenylamino)-1-deoxy-D-ribulose 5-phosphate => H2O, water + CO2, carbon dioxide + Indoleglycerol phosphate  (chloroplast)
   Rhea 23476, 23477; KEGG R03508; MetaNetX MNXR145290

6. L-serine hydro-lyase [adding 1-C-(indol-3-yl)glycerol 3-phosphate; L-tryptophan and glyceraldehyde-3-phosphate-forming], EC 4.2.1.20
   Serine + Indoleglycerol phosphate => H2O, water + L-Tryptophan + 2 H+, proton + Glyceraldehyde 3-phosphate  (chloroplast)
   Genes: (At3g54640 and lcl_JABFUD020000006.1_prot_KAI5078411.1_286) or (At3g54640 and lcl_JABFUD020000006.1_prot_KAI5078411.1_286)
   Rhea 10532, 10533; KEGG R02722; MetaNetX MNXR146414

7. AGN dehydratase, EC 4.2.1.91
   H+, proton + Arogenate => H2O, water + CO2, carbon dioxide + Phenylalanine  (chloroplast)
   Genes: GOP47_0011862 or GOP47_0020423 or lcl_JABFUD020000005.1_prot_KAI5080199.1_407 or lcl_JABFUD020000011.1_prot_KAI5073849.1_139 or lcl_JABFUD020000017.1_prot_KAI5067801.1_860
   Rhea 12536, 12537; KEGG R00691; MetaNetX MNXR95958

8. prephenate:NADP+ oxidoreductase(decarboxylating), EC 1.3.1.13
   NADP+ + H+, proton + Prephenate => NADPH + CO2, carbon dioxide + 3-(4-Hydroxyphenyl)pyruvate  (chloroplast)
   Rhea 21640, 21641; KEGG R01730; MetaNetX MNXR146106
   Note: Imported from aragem model, gpr from Uniprot

9. L-serine hydro-lyase (adding indole; L-tryptophan-forming), EC 4.2.1.20
   Serine + Indole => H2O, water + L-Tryptophan  (chloroplast)
   Genes: (At3g54640 and lcl_JABFUD020000006.1_prot_KAI5078411.1_286) or (At3g54640 and lcl_JABFUD020000006.1_prot_KAI5078411.1_286)
   Rhea 26434, 26435; KEGG R00674; MetaNetX MNXR146597

10. N-(5-Phospho-D-ribosyl)anthranilate:pyrophosphate phosphoribosyl-transferase, EC 2.4.2.18
   Diphosphate, Pyrophosphate + N-(5-Phospho-D-ribosyl)anthranilate <=> Anthranilate + 5-Phosphoribosyl 1-pyrophosphate  (chloroplast)
   Genes: GOP47_0028868
   Rhea 11768, 11769; KEGG R01073; MetaNetX MNXR190678

11. Chorismate pyruvate-lyase (amino-accepting), EC 4.1.3.27
   Glutamine + Chorismate => Pyruvate + Glutamate + H+, proton + Anthranilate  (chloroplast)
   Genes: (At1g24807 and At2g29690 and At3g55870 and At5g57890) or (At1g24909 and At2g29690 and At3g55870 and At5g57890) or (At1g25220 and At2g29690 and At3g55870 and At5g57890) or (At1g24807 and At2g29690 and At5g05730 and At5g57890) or (At1g24909 and At2g29690 and At5g05730 and At5g57890) or (At1g25220 and At2g29690 and At5g05730 and At5g57890)
   Rhea 21732, 21733; KEGG R00986; MetaNetX MNXR95843
   Note: GPR curated from Uniprot stating that this enzyme is aheterotetramer, and a phylogenetic tree from an MSA of allgenes from KEGG associated to this reaction to find out whichof the genes not manually curated in Uniprot is an isoform ofwhich manually curated subunit.

12. L-arogenate:2-oxoglutarate aminotransferase, EC 2.6.1.79
   alpha-Ketoglutarate, 2-Oxoglutarate + Arogenate <=> Glutamate + Prephenate  (chloroplast)
   Rhea 22880, 22881; KEGG R07276; MetaNetX MNXR149850

13. Chorismate pyruvatemutase, EC 5.4.99.5
   Chorismate <=> Prephenate  (chloroplast)
   Rhea 13897, 13898; KEGG R01715; MetaNetX MNXR153200

14. L-arogenate:2-oxoglutarate aminotransferase, EC 2.6.1.57, 2.6.1.78
   Oxaloacetate + Arogenate <=> Aspartate + Prephenate  (chloroplast)
   Genes: At2g22250
   Rhea 20445, 20446; KEGG R01731; MetaNetX MNXR147400
   Note: Imported from aragem model, gpr from Uniprot